caffeoylglucarate biosynthesis

Organism: Lactuca sativa
Source: LettuceCyc enzyme list, placed on PMN pathways by enzyme name (computationally predicted pathway/genome database)

Identifier: PWY-6673
Pathway class: Phenylpropanoid Derivative Biosynthesis
Linked pathways: trans-caffeate -> phenylpropanoid biosynthesis, initial reactions
Evidence in the reference record: computational

Summary (from the reference record of this pathway):
In Solanum lycopersicum cotyledons, the major intermediates of phenylpropanoid metabolism are chlorogenic acid and 2-O-caffeoylglucarate. In quantitative analysis these two compounds appear to be in a precursor-product relation. Protein extracts of tomato cotyledons were able to catalyze the formation of caffeoylglucaric acid when chlorogenic acid was supplied as the acyl donor [PMID 16665274]. Glucaric acid is the oxidation product of glucose and 2-O-caffeoylglucarate is the acylated product. The biosynthesis of the hydrocinnamic acid esters has for long been thought be similar to the caffeic acid ester, the chlorogenic acid. Alternate routes of enzymic synthesis are being pursued such as the possibility of chlorogenic acid acting as an acyl donor molecule for caffeoyltransferases [PMID 16667263]. Leaves of Solanum lycopersicum plants accumulate caffeate esters with quinate, glucarate and galactarate. These esters are formed by the action of three enzymes; caffeate CoA ligase, caffeoyl-CoA quinate caffeoyltransferase and chlorogenate-glucarate caffeoyltransferase as shown in the above pathway [PMID 20880851].

Steps:
1. trans-caffeate + coenzyme A + ATP => (E)-caffeoyl-CoA + AMP + diphosphate (EC 6.2.1.12; RXN-1126)
   no enzyme is linked to this step in the database
2. (E)-caffeoyl-CoA + L-quinate <=> chlorogenate + coenzyme A (EC 2.3.1; RXN-2622)
   enzyme: hydroxycinnamoyl CoA quinate transferase, encoded by LSAT_1_V5_GN_6_96141
3. D-glucarate + chlorogenate => 2-O-caffeoylglucarate + L-quinate (EC 2.3.1.98; 2.3.1.98-RXN)
   no enzyme is linked to this step in the database

Genes (1): LSAT_1_V5_GN_6_96141
